Valine, leucine, and isoleucine metabolism in Paracoccus isoporae DSM 22220
Subsystem of EMBL GEMs Paracoccus isoporae DSM 22220, a genome-scale metabolic model of Paracoccus isoporae DSM 22220. It holds 19 reactions and 22 genes.
The model file names no subsystems; reactions are grouped by the subsystem or pathway that their identifiers have in BiGG, VMH, KEGG or MetaCyc, so a group may be only a fragment of its pathway.

reaction | equation | compartment | EC | gene rule | PMID
3-hydroxyisobutyryl-CoA hydrolase | H2O + (S)-3-Hydroxyisobutyryl-CoA -> Coenzyme A + H+ + 3-Hydroxy-2-methylpropanoate | cytosol | 3.1.2.4 | WP_090525292.1 | -
3-hydroxyisobutyrate dehydrogenase | Nicotinamide adenine dinucleotide + 3-Hydroxy-2-methylpropanoate -> H+ + Nicotinamide adenine dinucleotide - reduced + (S)-Methylmalonate semialdehyde | cytosol | 1.1.1.35 | WP_090523059.1 | -
Acetolactate synthase | H+ + 2 Pyruvate -> (S)-2-Acetolactate + CO2 | cytosol | 2.2.1.6 | WP_090520951.1 or (WP_090519896.1 and WP_090519897.1) | -
Ketol-acid reductoisomerase (2,3-dihydroxy-3-methylbutanoate) | (R)-2,3-Dihydroxy-3-methylbutanoate + Nicotinamide adenine dinucleotide phosphate <-> (S)-2-Acetolactate + H+ + Nicotinamide adenine dinucleotide phosphate - reduced | cytosol | 1.1.1.86 | WP_090524479.1 | -
Acyl CoA dehydrogenase  isobutyryl CoA | O2 + 2 Isobutyryl-CoA -> 2 H2O + 2 2-Methylprop-2-enoyl-CoA | cytosol | 1.3.99.2 | WP_090523055.1 | -
Dihydroxy-acid dehydratase (2,3-dihydroxy-3-methylbutanoate) | (R)-2,3-Dihydroxy-3-methylbutanoate -> 3-Methyl-2-oxobutanoate + H2O | cytosol | 4.2.1.9 | WP_090521509.1 or WP_090523199.1 or WP_090524236.1 | -
2-isopropylmalate synthase | 3-Methyl-2-oxobutanoate + Acetyl-CoA + H2O -> 3-Carboxy-3-hydroxy-4-methylpentanoate + Coenzyme A + H+ | cytosol | 2.3.3.13 | WP_090521576.1 or WP_090522873.1 | -
2-isopropylmalate hydratase | 2-Isopropylmaleate + H2O <-> 3-Carboxy-3-hydroxy-4-methylpentanoate | cytosol | 4.2.1.33 | WP_090523830.1 or (WP_090523830.1 and WP_090523832.1) | -
Valine transaminase | 2-Oxoglutarate + L-Valine <-> 3-Methyl-2-oxobutanoate + L-Glutamate | cytosol | 2.6.1.6 | WP_090520924.1 or WP_090521180.1 | -
Isoleucine transaminase | 2-Oxoglutarate + L-Isoleucine <-> (S)-3-Methyl-2-oxopentanoate + L-Glutamate | cytosol | 2.6.1.42 | WP_090520924.1 or WP_090521180.1 | -
Leucine transaminase | 2-Oxoglutarate + L-Leucine <-> 4-Methyl-2-oxopentanoate + L-Glutamate | cytosol | 2.6.1.67 | WP_090521180.1 | -
Leucine transaminase (irreversible) | 4-Methyl-2-oxopentanoate + L-Glutamate -> 2-Oxoglutarate + L-Leucine | cytosol | 2.6.1.67 | WP_090520924.1 or WP_090524761.1 | -
3-isopropylmalate dehydrogenase | 3-Carboxy-2-hydroxy-4-methylpentanoate + Nicotinamide adenine dinucleotide -> 3-Carboxy-4-methyl-2-oxopentanoate + H+ + Nicotinamide adenine dinucleotide - reduced | cytosol | 1.1.1.85 | WP_090523835.1 | -
2-Oxo-4-methyl-3-carboxypentanoate decarboxylation | 3-Carboxy-4-methyl-2-oxopentanoate + H+ -> 4-Methyl-2-oxopentanoate + CO2 | cytosol | 1.1.1.85 | none (spontaneous) | -
3-isopropylmalate dehydratase | 3-Carboxy-2-hydroxy-4-methylpentanoate <-> 2-Isopropylmaleate + H2O | cytosol | 4.2.1.33 | WP_090523830.1 or (WP_090523830.1 and WP_090523832.1) | -
L-threonine deaminase | L-Threonine -> 2-Oxobutanoate + Ammonium | cytosol | 4.3.1.19 | WP_090522332.1 or WP_090524065.1 or WP_090524876.1 or WP_090524909.1 | -
2-aceto-2-hydroxybutanoate synthase | 2-Oxobutanoate + H+ + Pyruvate -> (S)-2-Aceto-2-hydroxybutanoate + CO2 | cytosol | 2.2.1.6 | WP_090519896.1 and WP_090519897.1 | -
Ketol-acid reductoisomerase (2-Acetolactate) | (S)-2-Aceto-2-hydroxybutanoate + H+ + Nicotinamide adenine dinucleotide phosphate - reduced <-> (R)-2,3-Dihydroxy-3-methylpentanoate + Nicotinamide adenine dinucleotide phosphate | cytosol | 1.1.1.86 | WP_090524479.1 | -
Dihydroxy-acid dehydratase (2,3-dihydroxy-3-methylpentanoate) | (R)-2,3-Dihydroxy-3-methylpentanoate -> (S)-3-Methyl-2-oxopentanoate + H2O | cytosol | 4.2.1.9 | WP_090521509.1 or WP_090523199.1 or WP_090524236.1 | -